Organism: Lonicera japonica
Source: MapMan bin assignment (PLAZA 5.0)

Genes assigned to this bin (1):
- Lj2A825T28

MapMan bin: Secondary metabolism > terpenoids > methylerythritol phosphate (MEP) pathway > 4-diphosphocytidyl-2-C-methyl-D-erythritol kinase
Identifier: 9.1.2.5
Parent bin: Secondary metabolism > terpenoids > methylerythritol phosphate (MEP) pathway
